# Oxidative phosphorylation - Henckelia pumila
KEGG pathway hpum00190
Organism: Henckelia pumila (Eukaryotes > Plants > Eudicots > African violet family)
Projected from a reference pathway through KEGG orthologs, so not all of it need apply to this organism.
Only part of this genome's gene assignments is listed here.
Class: Metabolism > Energy metabolism

## Reactions
- Succinate + Quinone => Fumarate + Hydroquinone. Quinone + Succinate <=> Hydroquinone + Fumarate (R02164, EC 1.3.5.1). Catalysed by succinate dehydrogenase (ubiquinone) flavoprotein subunit: 140881127; succinate dehydrogenase (ubiquinone) iron-sulfur subunit: 140890787.
- Ubiquinone + NADH + H+ => Ubiquinol + NAD+. Ubiquinone + NADH + H+ + 4 H+ <=> Ubiquinol + NAD+ + 4 H+ (R11945, EC 7.1.1.2). Catalysed by NADH-ubiquinone oxidoreductase chain 3: 140866737; NADH dehydrogenase (ubiquinone) Fe-S protein 1: 140860114; NADH dehydrogenase (ubiquinone) Fe-S protein 7: 140863387; NADH dehydrogenase (ubiquinone) Fe-S protein 8: 140865393; NADH dehydrogenase (ubiquinone) flavoprotein 1: 140873457; NADH dehydrogenase (ubiquinone) flavoprotein 2: 140882264; NAD(P)H-quinone oxidoreductase subunit 1: ndhA (73952721); NAD(P)H-quinone oxidoreductase subunit 3: ndhC (73952653); NAD(P)H-quinone oxidoreductase subunit 4: 140889958, ndhD (73952716); NAD(P)H-quinone oxidoreductase subunit 4L: ndhE (73952718); NAD(P)H-quinone oxidoreductase subunit 5: ndhF (73952712); NAD(P)H-quinone oxidoreductase subunit 6: ndhG (73952719); NAD(P)H-quinone oxidoreductase subunit H: ndhH (73952722); NAD(P)H-quinone oxidoreductase subunit K: ndhK (73952652).
- Ubiquinone + Succinate <=> Ubiquinol + Fumarate (R13223, EC 1.3.5.1). Catalysed by succinate dehydrogenase (ubiquinone) flavoprotein subunit: 140881127; succinate dehydrogenase (ubiquinone) iron-sulfur subunit: 140890787.

## Other genes on the map
- 140871489: ubiquinol-cytochrome c reductase iron-sulfur subunit [K00411; EC 7.1.1.8]
- 140884741: ATPase 8, plasma membrane-type [K01535; EC 7.1.2.1]
- 140892459: F-type H+-transporting ATPase subunit a [K02108]
- atpI (73952624): CF0 subunit IV [K02108]
- atpF (73952622): CF0 subunit I [K02109]
- atpH (73952623): CF0 subunit III [K02110]
- atpA (73952621): CF1 subunit alpha [K02111; EC 7.1.2.2, 7.2.2.1]
- atpB (73952657): CF1 subunit beta [K02112; EC 7.1.2.2, 7.2.2.1]
- 140874793: F-type H+-transporting ATPase subunit delta [K02113]
- atpE (73952656): CF1 subunit epsilon [K02114]
- 140865063: F-type H+-transporting ATPase subunit gamma [K02115]
- 140889803: F-type H+-transporting ATPase subunit gamma [K02115]
- 140884277: F-type H+-transporting ATPase subunit epsilon [K02135]
- 140870729: F-type H+-transporting ATPase subunit O [K02137]
- 140891528: ATP synthase subunit d, mitochondrial [K02138]
- 140863099: V-type H+-transporting ATPase subunit H [K02144]
- 140876232: V-type proton ATPase catalytic subunit A-like [K02145; EC 7.1.2.2]
- 140881304: V-type H+-transporting ATPase subunit d [K02146]
- 140886282: V-type proton ATPase subunit B2 isoform X1 [K02147]
- 140880868: V-type H+-transporting ATPase subunit C [K02148]
- 140882490: V-type proton ATPase subunit E-like [K02150]
- 140892410: V-type proton ATPase subunit E-like [K02150]
- 140864316: V-type proton ATPase subunit G 1-like [K02152]
- 140875434: V-type H+-transporting ATPase subunit e [K02153]
- 140886746: heme o synthase [K02257; EC 2.5.1.141]
- 140887928: cytochrome c oxidase assembly protein subunit 11 [K02258]
- 140880682: heme a synthase [K02259; EC 1.17.99.9]
- 140865777: cytochrome c oxidase assembly protein subunit 17 [K02260]
- 140864909: cytochrome c oxidase subunit 5b [K02265]
- 140866451: cytochrome c oxidase subunit 6a [K02266]
- 140891517: cytochrome c oxidase subunit 6b [K02267]
- 140892106: NADH dehydrogenase (ubiquinone) Fe-S protein 4 [K03937]
- 140883251: NADH dehydrogenase (ubiquinone) Fe-S protein 5 [K03938]
- 140871328: NADH dehydrogenase (ubiquinone) Fe-S protein 6 [K03939]
- 140891732: NADH dehydrogenase (ubiquinone) 1 alpha subcomplex subunit 1 [K03945]
- 140875080: NADH dehydrogenase (ubiquinone) 1 alpha subcomplex subunit 2 [K03946]
- 140882288: NADH dehydrogenase (ubiquinone) 1 alpha subcomplex subunit 6 [K03950]
- 140883990: NADH dehydrogenase (ubiquinone) 1 alpha subcomplex subunit 8 [K03952]
- 140883020: NADH dehydrogenase (ubiquinone) 1 alpha subcomplex subunit 9 [K03953]
- 140871875: NADH dehydrogenase (ubiquinone) 1 beta subcomplex subunit 7 [K03963]
- 140865117: NADH dehydrogenase (ubiquinone) 1 beta subcomplex subunit 9 [K03965]
- 140865056: NADH dehydrogenase (ubiquinone) 1 beta subcomplex subunit 10 [K03966]
- 140863415: cytochrome c-like [K08738]
- 140872168: NADH dehydrogenase (ubiquinone) 1 alpha subcomplex subunit 12 [K11352]
- 140864521: NADH dehydrogenase (ubiquinone) 1 alpha subcomplex subunit 13 [K11353]

## Modules complete in this genome
- NAD(P)H:quinone oxidoreductase, chloroplasts and cyanobacteria (M00145)
- F-type ATPase, prokaryotes and chloroplasts (M00157)
